Prostaglandin biosynthesis in Digitaria exilis

Class: Lipid metabolism. Proteins placed by automatic annotation (unreviewed entries).

Member: prostaglandin-E synthase (EC 5.3.99.3). Genes: HU200_008014 (A0A835FMA1), HU200_001321 (A0A835KXS6)
  prostaglandin H2 = prostaglandin E2 [RHEA:12893]
  prostaglandin H2 = (12S)-hydroxy-(5Z,8E,10E)-heptadecatrienoate + malonaldehyde [RHEA:48644]
